# Cyanoamino acid metabolism - Ferroplasma acidarmanus
KEGG pathway fac00460
Organism: Ferroplasma acidarmanus (Prokaryotes > Archaea > Thermoplasmatota > Ferroplasma)
Genes are placed on KEGG's reference pathway by orthology. The organism may not use every step.
Class: Metabolism > Metabolism of other amino acids

Reactions:
L-Asparagine => L-Aspartate. L-Asparagine + H2O <=> L-Aspartate + Ammonia (R00485, EC 3.5.1.1). Catalysed by L-asparaginase / beta-aspartyl-peptidase: FACI_IFERC01G1804.
3-Cyano-L-alanine => gamma-Glutamyl-beta-cyanoalanine. 3-Cyano-L-alanine + L-Glutamate <=> gamma-Glutamyl-beta-cyanoalanine + H2O (R03970, EC 2.3.2.2). Catalysed by gamma-glutamyltranspeptidase / glutathione hydrolase: FACI_IFERC01G0229.
3-Aminopropiononitrile => gamma-Glutamyl-beta-aminopropiononitrile. 3-Aminopropiononitrile + L-Glutamate <=> gamma-Glutamyl-beta-aminopropiononitrile + H2O (R03971, EC 2.3.2.2). Catalysed by gamma-glutamyltranspeptidase / glutathione hydrolase: FACI_IFERC01G0229.
Glycine <=> L-Serine. 5,10-Methylenetetrahydrofolate + Glycine + H2O <=> Tetrahydrofolate + L-Serine (R00945, EC 2.1.2.1). Catalysed by glycine hydroxymethyltransferase: FACI_IFERC01G0823, FACI_IFERC01G1667.
